A KEGG organism pathway
Organism: Candidatus Protofrankia datiscae (Prokaryotes > Bacteria > Actinomycetota > Protofrankia)
Projected from a reference pathway through KEGG orthologs, so not all of it need apply to this organism.

## Genes
- FsymDg_2547: protein-export membrane protein SecD [K03072]
- FsymDg_2546: protein-export membrane protein SecF [K03074]
- FsymDg_3977: preprotein translocase, SecE subunit [K03073]
- FsymDg_1701: preprotein translocase, SecG subunit [K03075]
- FsymDg_3941: preprotein translocase, SecY subunit [K03076]
- FsymDg_2548: preprotein translocase, YajC subunit [K03210]
- FsymDg_0002: membrane protein insertase, YidC/Oxa1 family [K03217]
- FsymDg_1108: Protein translocase subunit secA [K03070; EC 7.4.2.8]
- FsymDg_3678: signal recognition particle-docking protein FtsY [K03110]
- FsymDg_3677: signal recognition particle protein [K03106; EC 3.6.5.4]
- FsymDg_2211: Sec-independent protein translocase protein tatA/E-like protein [K03116]
- FsymDg_0856: twin-arginine translocation protein, TatB subunit [K03117]
- FsymDg_2210: Sec-independent protein translocase, TatC subunit [K03118]

Name of this pathway: Bacterial secretion system - Candidatus Protofrankia datiscae
KEGG pathway fsy03070
Class: Environmental Information Processing > Membrane transport

Gram-negative bacteria secrete a wide range of proteins whose functions include biogenesis of organelles, such as pilli and flagella, nutrient acquisition, virulence, and efflux of drugs and other toxins. Six distinct secretion systems have been shown to mediate protein export through the inner and outer membranes of Gram-negative bacteria. These pathways are highly conserved throughout the Gram-negative bacterial species. In Gram-positive bacteria, secreted proteins are commonly translocated across the single membrane by the Sec pathway or the two-arginine (Tat) pathway.
